Pathway: Mannose type O-glycan biosynthesis - Oscillatoria nigro-viridis
KEGG pathway oni00515
Organism: Oscillatoria nigro-viridis (Prokaryotes > Bacteria > Cyanobacteriota > Phormidium)
Derived from the reference map by orthology, which does not show that the pathway is active here.
Class: Metabolism > Glycan biosynthesis and metabolism

Biosynthesis of mammalian O-mannosyl glycans is initiated by the transfer of mannose from mannose-P-Dol to serine or threonine residue, followed by extensions with N-acetylglucosamine (GlcNAc) and galactose (Gal) to generate core M1, M2 and M3 glycans. Core M1 and M2 glycans can then be further attached by fucose residues, sialic acid terminals and sulfatded glucuroinc acid terminals. Core M3 glycan is involved in the synthesis of alpha-dystroglycan, a heavily glycosylated protein found in muscle and brain tissues. Core M3 glycan contains a tandem repeat of ribitol 5-phosphate (Rbo5P) and -alpha3-GlcA-beta3-Xyl- repeating structures. Defects of genes encoding core glycans and modified core M3 glycans are associated with various congenital diseases, such as muscular dystrophies caused by reduced O-mannosylation of alpha-dystroglycan in skeletal muscles.

Reactions
* Dolichyl phosphate D-mannose + [Protein]-L-serine => (Man)1 (Ser/Thr)1. Dolichyl phosphate D-mannose + [Protein]-L-serine <=> Dolichyl phosphate + G13027 (R07620, EC 2.4.1.109). Catalysed by dolichyl-phosphate-mannose-protein mannosyltransferase: Osc7112_2923.
